Heme biosynthesis in Syntrophus aciditrophicus SB

Genome GCF_000013405.1 (Thermodesulfobacteriota); 8 of 14 orthologous groups present.

- GlnS, Glutamyl-tRNA synthetase (COG0008; EC 6.1.1.17): SYN_RS00925 (WP_011416106.1, 472 aa), SYN_RS05005 (WP_011416968.1, 562 aa), SYN_RS09360 (WP_011417861.1, 486 aa)
  tRNA(Glu) + L-glutamate + ATP = L-glutamyl-tRNA(Glu) + AMP + diphosphate
- HemA, Glutamyl-tRNA reductase (COG0373; EC 1.2.1.70): SYN_RS02735 (WP_049749877.1, 423 aa)
  (S)-4-amino-5-oxopentanoate + tRNA(Glu) + NADP(+) = L-glutamyl-tRNA(Glu) + NADPH + H(+)
- HemL, Glutamate-1-semialdehyde aminotransferase (COG0001; EC 5.4.3.8): SYN_RS11175 (WP_011418246.1, 432 aa)
  (S)-4-amino-5-oxopentanoate = 5-aminolevulinate
- HemB, Delta-aminolevulinic acid dehydratase (porphobilinogen synthase) (COG0113; EC 4.2.1.24): SYN_RS02770 (WP_011416492.1, 324 aa)
  2 5-aminolevulinate = porphobilinogen + 2 H2O + H(+)
- HemC, Porphobilinogen deaminase (COG0181; EC 2.5.1.61): SYN_RS02740 (WP_011416486.1, 306 aa)
  4 porphobilinogen + H2O = hydroxymethylbilane + 4 NH4(+)
- HemD, Uroporphyrinogen-III synthase (COG1587; EC 4.2.1.75): SYN_RS02745 (WP_041584655.1, 509 aa)
  hydroxymethylbilane = uroporphyrinogen III + H2O
- HemN, Coproporphyrinogen III oxidase, SAM-dependent (COG0635; EC 1.3.98.3): SYN_RS07440 (WP_237671280.1, 400 aa)
  coproporphyrinogen III + 2 S-adenosyl-L-methionine = protoporphyrinogen IX + 2 5'-deoxyadenosine + 2 L-methionine + 2 CO2
- CysG2, Siroheme synthase (precorrin-2 oxidase/ferrochelatase domain) (COG1648; EC 1.3.1.76): SYN_RS02725 (WP_011416483.1, 216 aa)
  precorrin-2 + NAD(+) = sirohydrochlorin + NADH + 2 H(+)
Not found in this genome: HemE (COG0407), HemF (COG0408), FldA (COG0716), HemY (COG1232), HemJ (COG1981), HemH (COG0276)
